L-methionine biosynthesis via salvage pathway in Andreesenella acetica

Class: Amino-acid biosynthesis. Proteins placed by automatic annotation (unreviewed entries).

Sub-pathway: S-methyl-5-thio-alpha-D-ribose 1-phosphate from S-methyl-5'-thioadenosine (hydrolase route)
Step 2 of 2: S-methyl-5-thioribose kinase (EC 2.7.1.100). Genes: mtnK (CACET_c03480, A0A0D8IF68)
  5-(methylsulfanyl)-D-ribose + ATP = 5-(methylsulfanyl)-alpha-D-ribose 1-phosphate + ADP + H(+) [RHEA:22312]

Sub-pathway: L-methionine from S-methyl-5-thio-alpha-D-ribose 1-phosphate
Step 1 of 6: S-methyl-5-thioribose-1-phosphate isomerase (EC 5.3.1.23). Genes: mtnA (CACET_c05120, A0A0D8IE50)
  5-(methylsulfanyl)-alpha-D-ribose 1-phosphate = 5-(methylsulfanyl)-D-ribulose 1-phosphate [RHEA:19989]

Not placed at a step:
Other members. Genes: mtnN (CACET_c21080, A0A0D8I9Z9)
